Glycolysis in Candidatus Azobacteroides pseudotrichonymphae genomovar. CFP2

Class: Carbohydrate degradation. Proteins placed by automatic annotation (unreviewed entries).

Sub-pathway: D-glyceraldehyde 3-phosphate and glycerone phosphate from D-glucose
Step 2 of 4: glucose-6-phosphate isomerase (EC 5.3.1.9). Genes: pgi (CFPG_624, B6YRR5)
  alpha-D-glucose 6-phosphate = beta-D-fructose 6-phosphate [RHEA:11816]
Step 3 of 4: diphosphate--fructose-6-phosphate 1-phosphotransferase (EC 2.7.1.90). Genes: pfp (CFPG_563, B6YRK4)
  beta-D-fructose 6-phosphate + diphosphate = beta-D-fructose 1,6-bisphosphate + phosphate + H(+) [RHEA:13613]

Sub-pathway: pyruvate from D-glyceraldehyde 3-phosphate
Step 2 of 5: phosphoglycerate kinase (EC 2.7.2.3). Genes: pgk (CFPG_220, B6YQL1)
  (2R)-3-phosphoglycerate + ATP = (2R)-3-phospho-glyceroyl phosphate + ADP [RHEA:14801]
Step 3 of 5: phosphoglycerate mutase (2,3-diphosphoglycerate-dependent) (EC 5.4.2.11); phosphoglycerate mutase (2,3-diphosphoglycerate-independent) (EC 5.4.2.12). Genes: gpmI (CFPG_581, B6YRM2)
  (2R)-2-phosphoglycerate = (2R)-3-phosphoglycerate [RHEA:15901]
